A KEGG organism pathway
Organism: Mycolicibacterium phocaicum (Prokaryotes > Bacteria > Actinomycetota > Mycolicibacterium)
Projected from a reference pathway through KEGG orthologs, so not all of it need apply to this organism.

Reactions:
Propanoyl-CoA <=> Propenoyl-CoA. Propanoyl-CoA + Oxygen <=> Propenoyl-CoA + Hydrogen peroxide (R12356, EC 1.3.3.6). Catalysed by acyl-CoA oxidase: MPHO_37760.
Propenoyl-CoA <=> 3-Hydroxypropionyl-CoA. 3-Hydroxypropionyl-CoA <=> Propenoyl-CoA + H2O (R03045, EC 4.2.1.17). Catalysed by enoyl-CoA hydratase: MPHO_26440, MPHO_21170, MPHO_09290, MPHO_01750; 3-hydroxyacyl-CoA dehydrogenase / enoyl-CoA hydratase / 3-hydroxybutyryl-CoA epimerase: MPHO_29940.
3-Oxopropanoate => Acetyl-CoA. 3-Oxopropanoate + CoA + NAD+ <=> Acetyl-CoA + CO2 + NADH + H+ (R00705, EC 1.2.1.18, 1.2.1.27). Catalysed by malonate-semialdehyde dehydrogenase (acetylating) / methylmalonate-semialdehyde dehydrogenase: mmsA_2 (MPHO_49090), mmsA_1 (MPHO_08460).
3-Oxopropanoate => Acetyl-CoA. 3-Oxopropanoate + CoA + NADP+ <=> Acetyl-CoA + CO2 + NADPH + H+ (R00706, EC 1.2.1.18). Catalysed by malonate-semialdehyde dehydrogenase (acetylating) / methylmalonate-semialdehyde dehydrogenase: mmsA_2, mmsA_1.
beta-Alanine <=> 3-Oxopropanoate. beta-Alanine + 2-Oxoglutarate <=> 3-Oxopropanoate + L-Glutamate (R00908, EC 2.6.1.19, 2.6.1.55). Catalysed by 4-aminobutyrate aminotransferase / (S)-3-amino-2-methylpropionate transaminase / 5-aminovalerate transaminase: MPHO_16070; taurine---2-oxoglutarate transaminase: MPHO_46810, MPHO_08470.
beta-Alanine => Pantothenate. ATP + (R)-Pantoate + beta-Alanine <=> AMP + Diphosphate + Pantothenate (R02473, EC 6.3.2.1). Catalysed by pantoate--beta-alanine ligase: panC (MPHO_42600).
L-Aspartate => beta-Alanine. L-Aspartate <=> beta-Alanine + CO2 (R00489, EC 4.1.1.11, 4.1.1.15). Catalysed by aspartate 1-decarboxylase: panD (MPHO_42610); glutamate decarboxylase: MPHO_49950.
3-Aminopropanal => beta-Alanine. 3-Aminopropanal + NAD+ + H2O <=> beta-Alanine + NADH + H+ (R00904, EC 1.2.1.3). Catalysed by aldehyde dehydrogenase (NAD+): MPHO_56040, aldA (MPHO_01960), MPHO_05640, MPHO_18460, MPHO_28660, MPHO_31180, MPHO_34170, MPHO_35320.
4-Aminobutyraldehyde => 4-Aminobutanoate. 4-Aminobutyraldehyde + NAD+ + H2O <=> 4-Aminobutanoate + NADH + H+ (R02549, EC 1.2.1.3). Catalysed by aldehyde dehydrogenase (NAD+): MPHO_56040, aldA, MPHO_05640, MPHO_18460, MPHO_28660, MPHO_31180, MPHO_34170, MPHO_35320.
1,3-Diaminopropane => 3-Aminopropanal. 1,3-Diaminopropane + Oxygen + H2O <=> 3-Aminopropanal + Ammonia + Hydrogen peroxide (R03139, EC 1.4.3.21). Catalysed by primary-amine oxidase: MPHO_16020, tynA (MPHO_29200).

This pathway is beta-Alanine metabolism - Mycolicibacterium phocaicum.
KEGG pathway mphu00410
Class: Metabolism > Metabolism of other amino acids
